Organism: Quercus lobata
Source: MapMan bin assignment (PLAZA 5.0)

HECT-type (10):
- KAK (HECT ubiquitin protein ligase family protein KAK)
- LOC115962296 (E3 ubiquitin-protein ligase UPL2-like)
- LOC115989532 (E3 ubiquitin-protein ligase UPL5-like)
- QL05p069442
- QL05p069546
- QL05p069565
- QL07p045315
- QL08p003927
- UPL6 (ubiquitin protein ligase 6)
- UPL7 (ubiquitin-protein ligase 7)

U-Box (49):
- LOC115951989 (E3 ubiquitin-protein ligase PUB24-like)
- LOC115951990 (E3 ubiquitin-protein ligase PUB24-like)
- LOC115951991 (E3 ubiquitin-protein ligase PUB24-like)
- LOC115953081 (U-box domain-containing protein 13-like)
- LOC115953289 (E3 ubiquitin-protein ligase PUB23-like)
- LOC115956022 (U-box domain-containing protein 14-like)
- LOC115957422 (U-box domain-containing protein 14-like)
- LOC115959783 (ARM repeat superfamily protein)
- LOC115962542 (U-box domain-containing protein 19-like)
- LOC115965480 (U-box domain-containing protein 38-like)
- LOC115965976 (U-box domain-containing protein 21-like)
- LOC115966287 (U-box domain-containing protein 26-like)
- LOC115967539 (U-box domain-containing protein 21-like)
- LOC115972079 (U-box domain-containing protein 30-like)
- LOC115973025 (U-box domain-containing protein 40-like)
- LOC115973892 (U-box domain-containing protein 11-like)
- LOC115974350 (U-box domain-containing protein 5-like)
- LOC115975999 (U-box domain-containing protein 21-like)
- LOC115976724 (U-box domain-containing protein 40-like)
- LOC115977780 (U-box domain-containing protein 28-like)
- LOC115981718 (U-box domain-containing protein 21-like)
- LOC115982006 (U-box domain-containing protein 44-like)
- LOC115982256 (ARM repeat superfamily protein)
- LOC115982664 (U-box domain-containing protein 19)
- LOC115985279 (E3 ubiquitin-protein ligase PUB23-like)
- LOC115985441 (E3 ubiquitin-protein ligase PUB24-like)
- LOC115986826 (U-box domain-containing protein 44-like)
- LOC115987148 (U-box domain-containing protein 13)
- LOC115989692 (U-box domain-containing protein 43-like)
- LOC115991243 (U-box domain-containing protein 9-like)
- LOC115994365 (ARM repeat superfamily protein)
- LOC115994523 (U-box domain-containing protein 44-like)
- LOC115994978 (U-box domain-containing protein 30-like)
- LOC115994991 (U-box domain-containing protein 27-like)
- PUB17 (plant U-box 17)
- PUB9 (plant U-box 9)
- QL03p073146
- QL04p024586
- QL04p024771
- QL04p074245
- QL06p046498
- QL08p046141
- QL08p054623
- QL09p007677
- QL09p007682
- QL09p048906
- QL09p048914
- SAUL1 (senescence-associated E3 ubiquitin ligase 1)
- SAUR21 (ARM repeat superfamily protein)

RING-domain (178):
ATL2, ATL43, ATL63, CIP8, DAL1, HUB2, LOC115949663, LOC115950612, LOC115950667, LOC115950751, LOC115950892, LOC115951296, LOC115951305, LOC115952288, LOC115952316, LOC115952334, LOC115952363, LOC115952992, LOC115953321, LOC115953383, LOC115953486, LOC115953733, LOC115953934, LOC115954207, LOC115954565,
LOC115954725, LOC115955102, LOC115955544, LOC115955827, LOC115957280, LOC115957431, LOC115957577, LOC115957741, LOC115957922, LOC115957995, LOC115958330, LOC115958368, LOC115959875, LOC115960740, LOC115962639, LOC115963918, LOC115963984, LOC115964088, LOC115965587, LOC115966111, LOC115966566, LOC115967238, LOC115967296, LOC115967330, LOC115967451,
LOC115969946, LOC115970999, LOC115971145, LOC115971458, LOC115972235, LOC115972445, LOC115973457, LOC115974104, LOC115974159, LOC115974274, LOC115974547, LOC115975269, LOC115975291, LOC115975572, LOC115975585, LOC115975740, LOC115976554, LOC115976755, LOC115976973, LOC115977347, LOC115977348, LOC115977754, LOC115977769, LOC115977816, LOC115977844,
LOC115978275, LOC115978734, LOC115978741, LOC115979245, LOC115979902, LOC115980698, LOC115980871, LOC115981596, LOC115982395, LOC115982789, LOC115982804, LOC115983169, LOC115983206, LOC115983568, LOC115983662, LOC115985362, LOC115986637, LOC115986949, LOC115986954, LOC115987073, LOC115987210, LOC115987796, LOC115987804, LOC115988548, LOC115989534,
LOC115991675, LOC115992013, LOC115992073, LOC115992961, LOC115993749, LOC115994951, LOC115994965, LOC115995015, LOC115995165, LOC115995397, PIT1, QL01p005123, QL01p022338, QL01p030701, QL02p002217, QL02p012721, QL02p043021, QL02p075861, QL02p077144, QL02p089560, QL03p045866, QL03p062628, QL03p071026, QL04p014510, QL04p014874,
QL04p026273, QL04p034731, QL04p048090, QL04p048114, QL04p048190, QL04p048198, QL04p048271, QL04p048317, QL04p048364, QL04p070292, QL04p095712, QL04p096187, QL04p096200, QL05p004250, QL05p033830, QL06p004200, QL06p006206, QL06p017006, QL06p044753, QL07p047649, QL07p047663, QL07p048704, QL08p059173, QL09p001255, QL09p009177,
QL09p038258, QL09p039216, QL09p039258, QL09p039271, QL10p017566, QL10p026760, QL10p042386, QL11p021529, QL11p021535, QL11p021547, QL11p021559, QL11p021586, QL11p021594, QL11p021626, QL11p021639, QL11p039592, QL11p041842, QL11p041849, QL11p042291, QL11p042300, QL11p042308, QL12p004841, QL12p017564, QL12p027615, QL12p031324,
QL12p032331, RHC1A, RIN2

RBR-type (29):
LOC115968201 QL01p037023 QL01p046391 LOC115989083 QL02p007118 LOC115988444 LOC115950863 LOC115992060 QL10p052667 LOC115958246 NHL8 LOC115967284 QL12p002130 LOC115974578 LOC115989415 QL08p016665 LOC115980789 QL05p083540 QL02p007199 LOC115968321 LOC115992007 LOC115993569 QL10p052730 ARI7 LOC115974262
LOC115967421 LOC115989118 LOC115989046 LOC115989115

MapMan bin: Protein homeostasis > ubiquitin-proteasome system > ubiquitin-fold protein conjugation > ubiquitin conjugation (ubiquitylation) > ubiquitin-ligase E3 activities
Identifier: 19.2.2.1.4
Parent bin: Protein homeostasis > ubiquitin-proteasome system > ubiquitin-fold protein conjugation > ubiquitin conjugation (ubiquitylation)
Child terms with annotated genes: Protein homeostasis > ubiquitin-proteasome system > ubiquitin-fold protein conjugation > ubiquitin conjugation (ubiquitylation) > ubiquitin-ligase E3 activities > HECT-type E3 ligase activities (10); Protein homeostasis > ubiquitin-proteasome system > ubiquitin-fold protein conjugation > ubiquitin conjugation (ubiquitylation) > ubiquitin-ligase E3 activities > U-Box E3 ligase activities (49); Protein homeostasis > ubiquitin-proteasome system > ubiquitin-fold protein conjugation > ubiquitin conjugation (ubiquitylation) > ubiquitin-ligase E3 activities > RING-domain E3 ligase activities (178); Protein homeostasis > ubiquitin-proteasome system > ubiquitin-fold protein conjugation > ubiquitin conjugation (ubiquitylation) > ubiquitin-ligase E3 activities > RBR-type E3 ligase activities (29)
